MapMan bin: Chromatin organisation > DNA methylation > RNA-independent DNA methylation > DNA chromomethylase (CMT)
Species: Oryza sativa ssp. indica
Database: MapMan bin assignment (PLAZA 5.0)
Identifier: 12.5.2.4
Parent bin: Chromatin organisation > DNA methylation > RNA-independent DNA methylation

Genes assigned to this bin (3):
- OsR498G1018012600.01
- OsR498G0305491700.01
- OsR498G0510060600.01
